Organism: Aedoeadaptatus ivorii. Proteins placed by automatic annotation (unreviewed entries).

Sub-pathway: AMP from ADP
Step 1 of 1: adenylate kinase (EC 2.7.4.3). Genes: adk (NCTC13079_01230, A0A448V2Q0)
  AMP + ATP = 2 ADP [RHEA:12973]

Sub-pathway: AMP from adenine
Step 1 of 1: adenine phosphoribosyltransferase (EC 2.4.2.7). Genes: apt (NCTC13079_01508, A0A3S5BWN4)
  AMP + diphosphate = 5-phospho-alpha-D-ribose 1-diphosphate + adenine [RHEA:16609]

Pathway: AMP biosynthesis via salvage pathway (purine metabolism) in Aedoeadaptatus ivorii.
